# Pentose and glucuronate interconversions - Novibacillus thermophilus
KEGG pathway ntr00040
Organism: Novibacillus thermophilus (Prokaryotes > Bacteria > Bacilli > Novibacillus)
Genes are placed on KEGG's reference pathway by orthology. The organism may not use every step.
Class: Metabolism > Carbohydrate metabolism

## Reactions
UDP-glucose <=> UDP-glucuronate. UDP-glucose + H2O + 2 NAD+ <=> UDP-glucuronate + 2 NADH + 2 H+ (R00286, EC 1.1.1.22). Catalysed by UDPglucose 6-dehydrogenase: B0W44_16490.
Xylitol <=> D-Xylulose. Xylitol + NAD+ <=> D-Xylulose + NADH + H+ (R01896, EC 1.1.1.14). Catalysed by L-iditol 2-dehydrogenase: B0W44_12770, B0W44_12775, B0W44_10515, B0W44_16735, B0W44_16770.
D-Xylulose <=> D-Xylulose 5-phosphate. ATP + D-Xylulose <=> ADP + D-Xylulose 5-phosphate (R01639, EC 2.7.1.17). Catalysed by xylulokinase: B0W44_09905, B0W44_16775.
D-Mannonate <=> 2-Dehydro-3-deoxy-D-gluconate. D-Mannonate <=> 2-Dehydro-3-deoxy-D-gluconate + H2O (R05606, EC 4.2.1.8). Catalysed by mannonate dehydratase: B0W44_09830.
D-Tagaturonate => D-Altronate. D-Altronate + NAD+ <=> D-Tagaturonate + NADH + H+ (R02555, EC 1.1.1.58). Catalysed by tagaturonate reductase: B0W44_02585.
D-Altronate => 2-Dehydro-3-deoxy-D-gluconate. D-Altronate <=> 2-Dehydro-3-deoxy-D-gluconate + H2O (R01540, EC 4.2.1.7). Catalysed by altronate hydrolase: B0W44_02580.
L-Xylulose <=> L-Lyxose (R01906, EC 5.3.1.-). Catalysed by L-rhamnose isomerase / sugar isomerase: B0W44_10425.
D-Xylose => D-Xylonolactone. D-Xylose + NAD+ <=> D-Xylonolactone + NADH + H+ (R01429, EC 1.1.1.121, 1.1.1.175). Catalysed by D-xylose 1-dehydrogenase (NADP+, D-xylono-1,5-lactone-forming): B0W44_10880.
D-Xylonate <=> 2-Dehydro-3-deoxy-D-xylonate. D-Xylonate <=> 2-Dehydro-3-deoxy-D-xylonate + H2O (R02429, EC 4.2.1.82). Catalysed by xylonate dehydratase: B0W44_08275.
2-Dehydro-3-deoxy-D-xylonate => 2,5-Dioxopentanoate. 2-Dehydro-3-deoxy-D-xylonate <=> 2,5-Dioxopentanoate + H2O (R09186, EC 4.2.1.141). Catalysed by 2-dehydro-3-deoxy-D-arabinonate dehydratase: B0W44_08260.
2,5-Dioxopentanoate => 2-Oxoglutarate. 2,5-Dioxopentanoate + NAD+ + H2O <=> 2-Oxoglutarate + NADH + H+ (R11768, EC 1.2.1.-). Catalysed by alpha-ketoglutaric semialdehyde dehydrogenase: B0W44_08265, B0W44_11655.
D-Xylose => D-Xylonolactone. D-Xylose + NADP+ <=> D-Xylonolactone + NADPH + H+ (R01430, EC 1.1.1.179). Catalysed by D-xylose 1-dehydrogenase (NADP+, D-xylono-1,5-lactone-forming): B0W44_10880.
D-Xylose <=> D-Xylulose (R01432, EC 5.3.1.5). Catalysed by xylose isomerase: B0W44_09885.
D-Ribulose 5-phosphate <=> D-Xylulose 5-phosphate (R01529, EC 5.1.3.1). Catalysed by ribulose-phosphate 3-epimerase: B0W44_06965.
D-Ribitol 5-phosphate <=> D-Ribulose 5-phosphate. D-Ribitol 5-phosphate + NADP+ <=> D-Ribulose 5-phosphate + NADPH + H+ (R01525, EC 1.1.1.405). Catalysed by ribitol-5-phosphate 2-dehydrogenase (NADP+): B0W44_10465.
D-Ribulose <=> D-Ribulose 5-phosphate. ATP + D-Ribulose <=> ADP + D-Ribulose 5-phosphate (R01526, EC 2.7.1.16). Catalysed by L-ribulokinase: B0W44_02015.
D-Ribulose 1-phosphate <=> Glycerone phosphate + Glycolaldehyde (R12696, EC 4.1.2.17). Catalysed by L-fuculose-phosphate aldolase: B0W44_01400.
L-Arabinose <=> L-Ribulose (R01761, EC 5.3.1.4). Catalysed by L-arabinose isomerase: B0W44_02025.
L-Ribulose <=> L-Ribulose 5-phosphate. ATP + L-Ribulose <=> ADP + L-Ribulose 5-phosphate (R02439, EC 2.7.1.16). Catalysed by L-ribulokinase: B0W44_02015.
L-Ribulose 5-phosphate <=> L-Xylulose 5-phosphate (R03244, EC 5.1.3.22). Catalysed by L-ribulose-5-phosphate 3-epimerase: B0W44_04605.
L-Ribulose 5-phosphate <=> D-Xylulose 5-phosphate (R05850, EC 5.1.3.4). Catalysed by L-ribulose-5-phosphate 4-epimerase: B0W44_02020.
